# DNA replication - Acidilobus sp. 7A
KEGG pathway acia03030
Organism: Acidilobus sp. 7A (Prokaryotes > Archaea > Thermoproteota > Acidilobus)
Genes are placed on KEGG's reference pathway by orthology. The organism may not use every step.
Class: Genetic Information Processing > Replication and repair

A complex network of interacting proteins and enzymes is required for DNA replication. Generally, DNA replication follows a multistep enzymatic pathway. At the DNA replication fork, a DNA helicase (DnaB or MCM complex) precedes the DNA synthetic machinery and unwinds the duplex parental DNA in cooperation with the SSB or RPA. On the leading strand, replication occurs continuously in a 5 to 3 direction, whereas on the lagging strand, DNA replication occurs discontinuously by synthesis and joining of short Okazaki fragments. In prokaryotes, the leading strand replication apparatus consists of a DNA polymerase (pol III core), a sliding clamp (beta), and a clamp loader (gamma delta complex). The DNA primase (DnaG) is needed to form RNA primers. Normally, during replication of the lagging-strand DNA template, an RNA primer is removed either by an RNase H or by the 5 to 3 exonuclease activity of DNA pol I, and the DNA ligase joins the Okazaki fragments. In eukaryotes, three DNA polymerases (alpha, delta, and epsilon) have been identified. DNA primase forms a permanent complex with DNA polymerase alpha. PCNA and RFC function as a clamp and a clamp loader. FEN 1 and RNase H1 remove the RNA from the Okazaki fragments and DNA ligase I joins the DNA.

Genes:
SE86_00120: DNA primase [K02316; EC 2.7.7.101]
SE86_03275: ribonuclease HII [K03470; EC 3.1.26.4]
SE86_00125: DNA polymerase [K02319; EC 2.7.7.7]
SE86_05240: Minichromosome maintenance protein MCM [K10726; EC 5.6.2.3]
SE86_01780: DNA primase small subunit [K02683; EC 2.7.7.102]
SE86_06240: hypothetical protein [K18882]
SE86_01785: DNA polymerase [K04802]
SE86_05855: hypothetical protein [K04802]
SE86_01905: DNA polymerase sliding clamp B1 [K04802]
rfc (SE86_05300): replication factor C small subunit [K04801]
SE86_05305: replication factor C large subunit [K04800]
SE86_02885: flap endonuclease-1 [K04799; EC 3.1.-.-]
SE86_07090: ATP-dependent DNA ligase [K10747; EC 6.5.1.1, 6.5.1.6, 6.5.1.7]
